Carbohydrate-active enzymes of one genome, by CAZy family (locus or protein name [GenBank protein]).
Glycoside Hydrolases (GH) in 19 proteins; GlycosylTransferases (GT) in 24 proteins; Carbohydrate Esterases (CE) in 4 proteins; Carbohydrate-Binding Modules (CBM) in 6 proteins

GH3
  GD578_02475 (NagZ) [QGA42836.1]
GH23
  GD578_00875 [QGA42547.1]
  GD578_14920 [QGA46015.1]
  GD578_06915 [QGA43608.1]
  GD578_16855 [QGA45362.1]
  GD578_14900 [QGA45028.1]
GH23+CBM50+CBM50+CBM50+CBM50+CBM50+CBM50+CBM50+CBM50
  GD578_05630 [QGA43374.1]
GH24
  GD578_13075 [QGA44695.1]
GH25
  GD578_00925 [QGA42557.1]
GH103
  GD578_13455 (MltB) [QGA44767.1]
  GD578_19400 [QGA45822.1]
GH108
  GD578_06940 [QGA43612.1]
  GD578_06665 [QGA43561.1]
  GD578_06315 [QGA43496.1]
  GD578_06725 (fragment) [QGA45916.1]
GHnc
  GD578_19915 [QGA46146.1]
  GD578_14360 (MltG) [QGA44931.1]
  GD578_13460 [QGA44768.1]
GT2
  GD578_14150 [QGA44894.1]
  GD578_12070 (PgaC) [QGA44519.1]
  GD578_05065 (PgaC) [QGA43279.1]
  GD578_14655 [QGA44986.1]
  GD578_00220 [QGA42436.1]
  GD578_16430 [QGA45289.1]
  GD578_12585 [QGA44614.1]
GT4
  GD578_16425 [QGA45288.1]
  GD578_16435 [QGA45290.1]
  GD578_00235 [QGA42439.1]
  GD578_16445 [QGA45292.1]
  GD578_02155 [QGA42778.1]
  GD578_02485 [QGA45860.1]
  GD578_00230 [QGA42438.1]
GT19
  GD578_09140 (LpxB) [QGA43994.1]
GT20
  GD578_04420 (fragment) [QGA45889.1]
GT28
  GD578_18525 (MurG) [QGA45664.1]
GT30
  GD578_18410 [QGA45641.1]
GT51
  GD578_17740 (PonA) [QGA45525.1]
  GD578_05250 (MtgA) [QGA43308.1]
  GD578_12925 (MrcB) [QGA44667.1]
GT119
  GD578_13450 (RodA) [QGA44766.1]
  GD578_01205 (FtsW) [QGA42611.1]
GT134
  GD578_00225 [QGA42437.1]
CE4
  GD578_18600 (PuuE) [QGA45677.1]
  GD578_12075 (PgaB) [QGA44520.1]
CE4+GH153
  GD578_05060 (PgaB) [QGA43278.1]
CE11
  GD578_18495 [QGA45658.1]
CBM50
  GD578_00805 [QGA42538.1]
  GD578_13860 [QGA44839.1]
  GD578_04505 (LysM) [QGA43186.1]
  GD578_18700 [QGA45695.1]
CBM50+CBM50
  GD578_13650 [QGA44803.1]

The entry described above is Acinetobacter nosocomialis AC1530.